Organism: Trematosphaeria pertusa. Proteins placed by automatic annotation (unreviewed entries).

Sub-pathway: D-ribose 5-phosphate from beta-D-ribopyranose
Step 2 of 2: ribokinase (EC 2.7.1.15). Genes: BU26DRAFT_607488 (A0A6A6I9P6), BU26DRAFT_562071 (A0A6A6IP36)
  D-ribose + ATP = D-ribose 5-phosphate + ADP + H(+) [RHEA:13697]

Pathway: D-ribose degradation (carbohydrate metabolism) in Trematosphaeria pertusa.
